Organism: Colwellia ponticola. Proteins placed by automatic annotation (unreviewed entries).

Sub-pathway: ppGpp from GDP
Step 1 of 1: guanosine-3',5'-bis(diphosphate) 3'-diphosphatase (EC 3.1.7.2). Genes: spoT (FCS21_09405, A0A8H2JLT0)
  guanosine 3',5'-bis(diphosphate) + H2O = GDP + diphosphate + H(+) [RHEA:14253]

Pathway: ppGpp biosynthesis (purine metabolism) in Colwellia ponticola.
